IMP biosynthesis via salvage pathway in Aspergillus fijiensis CBS 313.89

Class: Purine metabolism. Proteins placed by automatic annotation (unreviewed entries).

Other members. Genes: BO72DRAFT_450199 (A0A8G1RNB4)
